DOK6: predicted functional interactions
Reactome functional interaction network. Organism: Homo sapiens.

DOK6 has a predicted functional interaction (classifier score) with NTRK3 (0.91).